# Serotonergic synapse - Felis catus (domestic cat)
KEGG pathway fca04726
Organism: Felis catus (domestic cat) (Eukaryotes > Animals > Mammals > Carnivora)
Projected from a reference pathway through KEGG orthologs, so not all of it need apply to this organism.
Class: Organismal Systems > Nervous system

Serotonin (5-Hydroxytryptamine, 5-HT) is a monoamine neurotransmitter that plays important roles in physiological functions such as learning and memory, emotion, sleep, pain, motor function and endocrine secretion, as well as in pathological states including abnormal mood and cognition. Once released from presynaptic axonal terminals, 5-HT binds to receptors, which have been divided into 7 subfamilies on the basis of conserved structures and signaling mechanisms. These families include the ionotropic 5-HT3 receptors and G-protein-coupled 5-HT receptors, the 5-HT1 (Gi /Go -coupled), 5-HT2(Gq-coupled), 5-HT4/6/7 (Gs-coupled) and 5-HT5 receptors. Presynaptically localized 5-HT1B receptors are thought to be the autoreceptors that suppress excess 5-HT release. 5-HT's actions are terminated by transporter- mediated reuptake into neurons, leading to catabolism by monoamine oxidase.

Interactions and regulation (reference wiring, genes placed by orthology):
* Key: -> activation, -| inhibition, => induced expression, =| repressed expression, --- binding, -+- dissociation, ..> indirect effect, -/- lost interaction, ... state change.
* Calcium cation -> TRPC1
* Serotonin -> HTR2A/HTR2B/HTR2C
* HTR2A/HTR2B/HTR2C -> GNAQ
* GNAQ -> PLCB4 group (PLCB4, PLCB2, PLCB1, PLCB3)
* PLCB4 group -> D-myo-Inositol 1,4,5-trisphosphate
* D-myo-Inositol 1,4,5-trisphosphate -> ITPR1/ITPR2/ITPR3
* Serotonin -> HTR3E group (HTR3E, HTR3C, HTR3A, HTR3B, 101089793 [HTR3], 101090286 [HTR3]); HTR4/HTR6/HTR7; HTR1B group (HTR1B, HTR1E, HTR1D, HTR1F, HTR1A); HTR5B/HTR5A
* HTR2A/HTR2B/HTR2C -> CACNA1C group (CACNA1C, CACNA1D, CACNA1F, CACNA1S)
* GNAQ -> PLA2G4A group (PLA2G4A, PLA2G4F, PLA2G4E, PLA2G4D, 101083342 [PLA2G4])
* HTR5B/HTR5A -> GNAI2 group (GNAI2, GNAI1, GNAI3, GNAO1, GNB1, GNB2, GNB3, GNB4, GNB5, GNG2, GNG3, GNG4, GNG5, GNG7, GNG8, GNG10, GNG11, GNG14, GNG12, GNG13, GNGT1, GNGT2, 123380358 [GNG3])
* GNAI2 group -> PLCB4 group; KCNJ3 group (KCNJ3, KCNJ6, KCNJ9, KCNJ5)
* GNAI2 group -| CACNA1A/CACNA1B; ADCY5
* HTR1B group -> GNAI2 group
* HTR4/HTR6/HTR7 -> 101098453 [GNAS]/102900772 [GNAS]
* 101098453 [GNAS]/102900772 [GNAS] -> ADCY5
* Diacylglycerol -> PRKCA/PRKCB/PRKCG
* Calcium cation -> PRKCA/PRKCB/PRKCG
* PTGS1/PTGS2 -| ADCY5 (indirect effect)
* PRKCA/PRKCB/PRKCG -| CASP3
* Calcium cation -> HRAS/KRAS/NRAS; DUSP1 (indirect effect)
* DUSP1 -| MAPK1/MAPK3 (dephosphorylation)
* MAPK1/MAPK3 -> PRKCA/PRKCB/PRKCG
* HRAS/KRAS/NRAS -> ARAF/BRAF/RAF1
* ARAF/BRAF/RAF1 -> MAP2K1
* MAP2K1 -> MAPK1/MAPK3 (phosphorylation)
* RAPGEF3 -> 3',5'-Cyclic AMP
* 3',5'-Cyclic AMP -> PRKACA/PRKACB

Genes:
* MAOA (101091848): amine oxidase [flavin-containing] A isoform X1 [K00274; EC 1.4.3.4]
* MAOB (101092086): amine oxidase [flavin-containing] B [K00274; EC 1.4.3.4]
* 101094304: arachidonate 12-lipoxygenase [K00458; EC 1.13.11.31]
* ALOX5 (101097422): arachidonate 5-lipoxygenase isoform X1 [K00461; EC 1.13.11.34]
* TPH2 (101082165): tryptophan 5-hydroxylase 2 [K00502; EC 1.14.16.4]
* TPH1 (101098575): tryptophan 5-hydroxylase 1 isoform X2 [K00502; EC 1.14.16.4]
* PTGS1 (101092557): prostaglandin G/H synthase 1 [K00509; EC 1.14.99.1]
* DDC (101082989): aromatic-L-amino-acid decarboxylase isoform X1 [K01593; EC 4.1.1.28, 4.1.1.105]
* CASP3 (493932): caspase-3 [K02187; EC 3.4.22.56]
* PRKCA (101086433): protein kinase C alpha type isoform X1 [K02677; EC 2.7.11.13]
* HRAS (751103): GTPase HRas isoform X1 [K02833]
* HTR1B (100144391): 5-hydroxytryptamine receptor 1B [K04153]
* HTR1E (101088489): 5-hydroxytryptamine receptor 1E [K04153]
* HTR1D (101097077): 5-hydroxytryptamine receptor 1D [K04153]
* HTR1F (101100323): 5-hydroxytryptamine receptor 1 [K04153]
* HTR1A (101101542): 5-hydroxytryptamine receptor 1A [K04153]
* HTR1F (111556182): 5-hydroxytryptamine receptor 1F [K04153]
* HTR2A (101081108): 5-hydroxytryptamine receptor 2A [K04157]
* HTR2B (101095762): 5-hydroxytryptamine receptor 2B [K04157]
* HTR2C (101099620): 5-hydroxytryptamine receptor 2C isoform X1 [K04157]
* HTR4 (101088723): 5-hydroxytryptamine receptor 4 isoform X1 [K04160]
* HTR5B (101084129): 5-hydroxytryptamine receptor 5B [K04161]
* HTR5A (101084611): 5-hydroxytryptamine receptor 5A [K04161]
* HTR6 (101091032): 5-hydroxytryptamine receptor 6 [K04162]
* HTR7 (101092146): 5-hydroxytryptamine receptor 7 isoform X3 [K04163]
* HTR7 (109492578): 5-hydroxytryptamine receptor 7 isoform X3 [K04163]
* CACNA1A (101094827): LOW QUALITY PROTEIN: voltage-dependent P/Q-type calcium channel subunit alpha-1A [K04344]
* PRKACA (101090494): cAMP-dependent protein kinase catalytic subunit alpha isoform X3 [K04345; EC 2.7.11.11]
* PRKACB (101095353): cAMP-dependent protein kinase catalytic subunit beta isoform X1 [K04345; EC 2.7.11.11]
* GNG14 (101084346): putative guanine nucleotide-binding protein G(I)/G(S)/G(O) subunit gamma-14 [K04347]
* GNG12 (101089378): guanine nucleotide-binding protein G(I)/G(S)/G(O) subunit gamma-12 [K04347]
* BRAF (101092346): serine/threonine-protein kinase B-raf isoform X4 [K04365; EC 2.7.11.1]
* RAF1 (101096047): RAF proto-oncogene serine/threonine-protein kinase isoform X2 [K04366; EC 2.7.11.1]
* MAP2K1 (101081387): dual specificity mitogen-activated protein kinase kinase 1 isoform X2 [K04368; EC 2.7.12.2]
* MAPK1 (101087614): mitogen-activated protein kinase 1 [K04371; EC 2.7.11.24]
* MAPK3 (101087958): mitogen-activated protein kinase 3 [K04371; EC 2.7.11.24]
* APP (101085564): amyloid-beta A4 protein isoform X1 [K04520]
* GNAO1 (101101353): guanine nucleotide-binding protein G(o) subunit alpha isoform X2 [K04534]
* GNB1 (101086580): guanine nucleotide-binding protein G(I)/G(S)/G(T) subunit beta-1 [K04536]
* GNB2 (101093317): guanine nucleotide-binding protein G(I)/G(S)/G(T) subunit beta-2 [K04537]
* GNB4 (101091855): guanine nucleotide-binding protein subunit beta-4 [K04538]
* GNB5 (101081809): guanine nucleotide-binding protein subunit beta-5 isoform X1 [K04539]
* GNG3 (101091560): guanine nucleotide-binding protein G(I)/G(S)/G(O) subunit gamma-3 [K04540]
* 123380358: guanine nucleotide-binding protein G(I)/G(S)/G(O) subunit gamma-3-like [K04540]
* GNG4 (101081928): guanine nucleotide-binding protein G(I)/G(S)/G(O) subunit gamma-4 isoform X1 [K04541]
* GNG5 (111561761): guanine nucleotide-binding protein G(I)/G(S)/G(O) subunit gamma-5 [K04542]
* GNG7 (101088219): guanine nucleotide-binding protein G(I)/G(S)/G(O) subunit gamma-7 [K04543]
* GNG8 (101090817): guanine nucleotide-binding protein G(I)/G(S)/G(O) subunit gamma-8 isoform X2 [K04544]
* GNG10 (111557526): guanine nucleotide-binding protein G(I)/G(S)/G(O) subunit gamma-10 [K04545]
* GNG11 (101088915): guanine nucleotide-binding protein G(I)/G(S)/G(O) subunit gamma-11 [K04546]
* GNG13 (101086526): guanine nucleotide-binding protein G(I)/G(S)/G(O) subunit gamma-13 [K04547]
* GNGT1 (101088476): guanine nucleotide-binding protein G(T) subunit gamma-T1 [K04548]
* GNGT2 (101096184): guanine nucleotide-binding protein G(I)/G(S)/G(O) subunit gamma-T2 [K04549]
* GNAI2 (101089679): guanine nucleotide-binding protein G(i) subunit alpha-2 [K04630]
* GNAI1 (101092837): guanine nucleotide-binding protein G(i) subunit alpha-1 isoform X1 [K04630]
* GNAI3 (101100320): guanine nucleotide-binding protein G(k) subunit alpha [K04630]
* 101098453: LOW QUALITY PROTEIN: guanine nucleotide-binding protein G(s) subunit alpha isoforms XLas [K04632]
* 102900772: neuroendocrine secretory protein 55 [K04632]
* GNAQ (101094708): guanine nucleotide-binding protein G(q) subunit alpha isoform X2 [K04634]
* HTR3E (101089387): 5-hydroxytryptamine receptor 3E [K04819]
* 101089793: 5-hydroxytryptamine receptor 3C-like [K04819]
* HTR3C (101090040): 5-hydroxytryptamine receptor 3C [K04819]
* 101090286: LOW QUALITY PROTEIN: 5-hydroxytryptamine receptor 3D [K04819]
* HTR3A (101098004): 5-hydroxytryptamine receptor 3A [K04819]
* HTR3B (102899836): LOW QUALITY PROTEIN: 5-hydroxytryptamine receptor 3B [K04819]
* CACNA1B (101087362): voltage-dependent N-type calcium channel subunit alpha-1B isoform X1 [K04849]
* CACNA1C (101082923): LOW QUALITY PROTEIN: voltage-dependent L-type calcium channel subunit alpha-1C [K04850]
* CACNA1D (101088394): voltage-dependent L-type calcium channel subunit alpha-1D isoform X12 [K04851]
* CACNA1F (101080870): voltage-dependent L-type calcium channel subunit alpha-1F isoform X1 [K04853]
* CACNA1S (654399): voltage-dependent L-type calcium channel subunit alpha-1S [K04857]
* KCND2 (101093262): potassium voltage-gated channel subfamily D member 2 [K04892]
* KCNN2 (101099926): small conductance calcium-activated potassium channel protein 2 isoform X2 [K04943]
* ITPR1 (101100546): inositol 1,4,5-trisphosphate receptor type 1 isoform X3 [K04958]
* ITPR2 (101101230): inositol 1,4,5-trisphosphate receptor type 2 isoform X1 [K04959]
* ITPR3 (101087993): LOW QUALITY PROTEIN: inositol 1,4,5-trisphosphate receptor type 3 [K04960]
* TRPC1 (101096835): short transient receptor potential channel 1 isoform X3 [K04964]
* KCNJ3 (101088179): G protein-activated inward rectifier potassium channel 1 isoform X1 [K04997]
* KCNJ5 (101091726): G protein-activated inward rectifier potassium channel 4 [K04999]
* KCNJ6 (101080818): G protein-activated inward rectifier potassium channel 2 [K05000]
* KCNJ9 (101091342): G protein-activated inward rectifier potassium channel 3 [K05002]
* SLC6A4 (101091163): sodium-dependent serotonin transporter isoform X1 [K05037]
* GABRB3 (100286790): gamma-aminobutyric acid receptor subunit beta-3 isoform X2 [K05181]
* GABRB2 (101094237): gamma-aminobutyric acid receptor subunit beta-2 isoform X2 [K05181]
* GABRB1 (101097640): gamma-aminobutyric acid receptor subunit beta-1 [K05181]
* PLCB4 (101090005): 1-phosphatidylinositol 4,5-bisphosphate phosphodiesterase beta-4 isoform X1 [K05858; EC 3.1.4.11]
* PLCB2 (101090942): 1-phosphatidylinositol 4,5-bisphosphate phosphodiesterase beta-2 isoform X1 [K05858; EC 3.1.4.11]
* PLCB1 (101092262): 1-phosphatidylinositol 4,5-bisphosphate phosphodiesterase beta-1 isoform X1 [K05858; EC 3.1.4.11]
* PLCB3 (101092961): 1-phosphatidylinositol 4,5-bisphosphate phosphodiesterase beta-3 isoform X1 [K05858; EC 3.1.4.11]
* CYP2C41 (101089396): cytochrome P450 2C41-like isoform X1 [K07413; EC 1.14.14.1]
* 101089804: LOW QUALITY PROTEIN: cytochrome P450 2C21-like [K07413; EC 1.14.14.1]
* CYP2D6 (100500743): cytochrome P450 2D6 [K07414; EC 1.14.14.1]
* CYP2J2 (101097746): cytochrome P450 2J2 [K07418; EC 1.14.14.1, 1.14.14.73, 1.14.14.74, 1.14.14.75]
* CYP4X1 (101096906): cytochrome P450 family 4 subfamily X [K07428; EC 1.14.14.1]
* GNB3 (101084799): LOW QUALITY PROTEIN: guanine nucleotide-binding protein G(I)/G(S)/G(T) subunit beta-3 [K07825]
* GNG2 (101097491): guanine nucleotide-binding protein G(I)/G(S)/G(O) subunit gamma-2 [K07826]
* KRAS (751104): GTPase KRas [K07827]
* NRAS (751105): GTPase NRas [K07828]
* RAPGEF3 (101085387): rap guanine nucleotide exchange factor 3 isoform X1 [K08014]
* ALOX12B (101101263): arachidonate 12-lipoxygenase, 12R-type [K08021; EC 1.13.11.-]
* ALOX15B (101101264): arachidonate 15-lipoxygenase B [K08022; EC 1.13.11.33, 1.13.11.-]
* ADCY5 (101100749): adenylate cyclase type 5 isoform X2 [K08045; EC 4.6.1.1]
* SLC18A2 (101086507): synaptic vesicular amine transporter [K08155]
* SLC18A1 (101094843): chromaffin granule amine transporter isoform X1 [K08155]
* ARAF (101089839): serine/threonine-protein kinase A-Raf [K08845; EC 2.7.11.1]
* PTGS2 (100126581): prostaglandin G/H synthase 2 precursor [K11987; EC 1.14.99.1]
* PLA2G4A (101082033): cytosolic phospholipase A2 isoform X1 [K16342; EC 3.1.1.4]
* PLA2G4F (101082574): cytosolic phospholipase A2 zeta isoform X1 [K16342; EC 3.1.1.4]
* PLA2G4E (101082828): cytosolic phospholipase A2 epsilon isoform X1 [K16342; EC 3.1.1.4]
* PLA2G4D (101082829): cytosolic phospholipase A2 delta [K16342; EC 3.1.1.4]
* 101083342: cytosolic phospholipase A2 beta isoform X1 [K16342; EC 3.1.1.4]
* PRKCB (101088970): protein kinase C beta type isoform X3 [K19662; EC 2.7.11.13]
* PRKCG (101082196): protein kinase C gamma type [K19663; EC 2.7.11.13]
* DUSP1 (101093416): dual specificity protein phosphatase 1 [K21278; EC 3.1.3.16, 3.1.3.48]
